# Cellular respiration > oxidative phosphorylation > ATP synthase complex > membrane MF0 subcomplex > subunit a

Organism: Zostera marina
Source: MapMan bin assignment (PLAZA 5.0)

Genes assigned to this bin (5):
- Zosma1407g00020
- Zosma52g00070
- Zosma52g00290
- Zosma838g00120
- Zosma848g00140

Identifier: 2.4.6.1.1
Parent bin: Cellular respiration > oxidative phosphorylation > ATP synthase complex > membrane MF0 subcomplex
